Protein homeostasis > protein quality control > Hsp90 chaperone system > chaperone (Hsp90)
Oryza alta, MapMan bin assignment (PLAZA 5.0)

Identifier: 19.1.6.1
Parent bin: Protein homeostasis > protein quality control > Hsp90 chaperone system

Genes assigned to this bin (18):
GWHGAZTO015254, GWHGAZTO027783, GWHGAZTO049071, GWHGAZTO049189, GWHGAZTO051915, GWHGAZTO051981, GWHGAZTO051985, GWHGAZTO067127, GWHGAZTO073351, GWHGAZTO077652, GWHGAZTO089271, GWHGAZTO095716, GWHGAZTO095814, GWHGAZTO098329, GWHGAZTO098330, GWHGAZTO098403, GWHGAZTO098406, GWHGAZTO098858
